S-adenosyl-L-methionine biosynthesis in Halomicrobium zhouii

Class: Amino-acid biosynthesis. Proteins placed by automatic annotation (unreviewed entries).

Sub-pathway: S-adenosyl-L-methionine from L-methionine
Step 1 of 1: methionine adenosyltransferase (EC 2.5.1.6). Genes: mat (SAMN05216559_3227, A0A1I6LVM6)
  L-methionine + ATP + H2O = S-adenosyl-L-methionine + phosphate + diphosphate [RHEA:21080]
